# Cysteine and methionine metabolism - Treponema pallidum subsp. pallidum Nichols
KEGG pathway tpa00270
Organism: Treponema pallidum subsp. pallidum Nichols (Prokaryotes > Bacteria > Spirochaetota > Treponema)
Genes are placed on KEGG's reference pathway by orthology. The organism may not use every step.
Class: Metabolism > Amino acid metabolism

Cysteine and methionine are sulfur-containing amino acids. Cysteine is synthesized from serine through different pathways in different organism groups. In bacteria and plants, cysteine is converted from serine (via acetylserine) by transfer of hydrogen sulfide. In animals, methionine-derived homocysteine is used as sulfur source and its condensation product with serine (cystathionine) is converted to cysteine. Cysteine is metabolized to pyruvate in multiple routes. Methionine is an essential amino acid, which animals cannot synthesize. In bacteria and plants, methionine is synthesized from aspartate. S-Adenosylmethionine (SAM), synthesized from methionine and ATP, is a methyl group donor in many important transfer reactions including DNA methylation for regulation of gene expression. SAM may also be used to regenerate methionine in the methionine salvage pathway.

Reactions:
L-Methionine => S-Adenosyl-L-methionine. Orthophosphate + Diphosphate + S-Adenosyl-L-methionine <=> ATP + L-Methionine + H2O (R00177, EC 2.5.1.6). Catalysed by S-adenosylmethionine synthetase: TP_0794.
5'-Methylthioadenosine => 5-Methylthio-D-ribose. 5'-Methylthioadenosine + H2O <=> Adenine + 5-Methylthio-D-ribose (R01401, EC 3.2.2.9). Catalysed by adenosylhomocysteine nucleosidase: TP_0170.
S-Adenosyl-L-homocysteine => S-Ribosyl-L-homocysteine. S-Adenosyl-L-homocysteine + H2O <=> S-Ribosyl-L-homocysteine + Adenine (R00194, EC 3.2.2.9). Catalysed by adenosylhomocysteine nucleosidase: TP_0170.
3-Sulfino-L-alanine => 3-Sulfinylpyruvate. 3-Sulfino-L-alanine + 2-Oxoglutarate <=> 3-Sulfinylpyruvate + L-Glutamate (R02619, EC 2.6.1.1). Catalysed by aspartate aminotransferase: TP_0223.
L-Cysteine <=> Mercaptopyruvate. L-Cysteine + 2-Oxoglutarate <=> Mercaptopyruvate + Glutamate (R00896, EC 2.6.1.1). Catalysed by aspartate aminotransferase: TP_0223.
L-Cysteate <=> 3-Sulfopyruvate. L-Cysteate + 2-Oxoglutarate <=> 3-Sulfopyruvate + L-Glutamate (R02433, EC 2.6.1.1). Catalysed by aspartate aminotransferase: TP_0223.
